Phytohormone action > gibberellin > perception and signal transduction > substrate adaptor of SCF ubiquitin ligase (SLY)
Musa acuminata, MapMan bin assignment (PLAZA 5.0)

Identifier: 11.6.2.3
Parent bin: Phytohormone action > gibberellin > perception and signal transduction

Genes assigned to this bin (4):
Ma04_g11390, Ma03_g31140, Ma09_g23110, Ma07_g27440
